Organism: Arabidopsis thaliana
Source: MapMan bin assignment (PLAZA 5.0)

Genes assigned to this bin (7):
- AL1 (alfin-like 1)
- AL2 (alfin-like 2)
- AL3 (alfin-like 3)
- AL4 (alfin-like 4)
- AL5 (alfin-like 5)
- AL6 (alfin-like 6)
- AL7 (alfin-like 7)

MapMan bin: Chromatin organisation > post-translational histone modification > PRC1 bifunctional histone ubiquitination and methylation reader complex > associated factors > methylation reader (Alfin)
Identifier: 12.3.6.2.2
Parent bin: Chromatin organisation > post-translational histone modification > PRC1 bifunctional histone ubiquitination and methylation reader complex > associated factors
